Pathway: Tyrosine metabolism - Flavisolibacter ginsenosidimutans
KEGG pathway fgg00350
Organism: Flavisolibacter ginsenosidimutans (Prokaryotes > Bacteria > Bacteroidota > Flavisolibacter)
The steps and any description are KEGG's general ones. This genome's genes are matched to them by orthology.
Class: Metabolism > Amino acid metabolism

## Reactions
L-Tyrosine <=> 3-(4-Hydroxyphenyl)pyruvate. L-Tyrosine + 2-Oxoglutarate <=> 3-(4-Hydroxyphenyl)pyruvate + L-Glutamate (R00734, EC 2.6.1.1, 2.6.1.9). Catalysed by aspartate aminotransferase: FSB75_04380, FSB75_09335, FSB75_15525; histidinol-phosphate aminotransferase: hisC (FSB75_08590).
3-(4-Hydroxyphenyl)pyruvate => Homogentisate. 3-(4-Hydroxyphenyl)pyruvate + Oxygen <=> Homogentisate + CO2 (R02521, EC 1.13.11.27). Catalysed by 4-hydroxyphenylpyruvate dioxygenase: hppD (FSB75_01140).
Homogentisate => 4-Maleylacetoacetate. Homogentisate + Oxygen <=> 4-Maleylacetoacetate (R02519, EC 1.13.11.5). Catalysed by homogentisate 1,2-dioxygenase: FSB75_08675.
5-Carboxymethyl-2-hydroxymuconate <=> 5-Carboxy-2-oxohept-3-enedioate (R04379, EC 5.3.3.10). Catalysed by 5-carboxymethyl-2-hydroxymuconate isomerase: FSB75_13415.
3,4-Dihydroxy-L-phenylalanine => Dopamine. 3,4-Dihydroxy-L-phenylalanine <=> Dopamine + CO2 (R02080, EC 4.1.1.28). Catalysed by aromatic-L-amino-acid/L-tryptophan decarboxylase: FSB75_01000.
L-Tyrosine => Tyramine. L-Tyrosine <=> Tyramine + CO2 (R00736, EC 4.1.1.28). Catalysed by aromatic-L-amino-acid/L-tryptophan decarboxylase: FSB75_01000.
2,4-Dihydroxyhept-2-enedioate => Succinate semialdehyde. Succinate semialdehyde + Pyruvate <=> 2,4-Dihydroxyhept-2-enedioate (R01647, EC 4.1.2.52). Catalysed by 4-hydroxy-2-oxoheptanedioate aldolase: FSB75_00185.
Succinate semialdehyde => Succinate. Succinate semialdehyde + NAD+ + H2O <=> Succinate + NADH + H+ (R00713, EC 1.2.1.16). Catalysed by succinate-semialdehyde dehydrogenase / glutarate-semialdehyde dehydrogenase: FSB75_00285.
Succinate semialdehyde => Succinate. Succinate semialdehyde + NADP+ + H2O <=> Succinate + NADPH + H+ (R00714, EC 1.2.1.16, 1.2.1.79). Catalysed by succinate-semialdehyde dehydrogenase / glutarate-semialdehyde dehydrogenase: FSB75_00285.
3,4-Dihydroxyphenylethyleneglycol <=> 3,4-Dihydroxymandelaldehyde. 3,4-Dihydroxyphenylethyleneglycol + NAD+ <=> 3,4-Dihydroxymandelaldehyde + NADH + H+ (R04880, EC 1.1.1.1). Catalysed by S-(hydroxymethyl)glutathione dehydrogenase / alcohol dehydrogenase: FSB75_11245.
